Target: Cenpu
Organism: Rattus norvegicus (translated from human by orthology)
Identifier: Q4V8G7
Protein name: Centromere protein U

Regulation collected from pathway and interaction resources:
Plk1 inhibits (majority of sources) or activates Cenpu [DIP, HINT, IntAct, Lit-BM-17, PhosphoSite, REACH, RLIMS-P, SIGNOR, Sparser, Wang, dbPTM, iPTMnet; PMID 19597481, 21525413, 32707033, 33961781, 21454580, 17081991, 34094674, 17188028, 18215321, 20148280, 24722413, 25658810, 33248027, 34530686, 34759346]
Foxp3 regulates transcription of Cenpu [HTRIdb; PMID 20554955]
Phosphorylation at Ser72 by Plk1 [SIGNOR; PMID 17081991]
Phosphorylation at Thr73 by Plk1 [SIGNOR; PMID 17081991]
Binding partners, no direction known: Cenpq [HINT, IntAct; PMID 21454580, 21525413, 26496610, 33961781, 35420891, 35525244, 36085283]; Itgb3bp [HINT, IntAct; PMID 26496610, 33961781, 35420891, 35525244, 36085283]; Nup62 [HINT, IntAct; PMID 33961781, 25416956]